Aradu.I59MW targets
Arachis duranensis, PlantRegMap

Method: promoter scan with the factor's binding motif, no further support

Genes with the motif in their promoter (1025):
Aradu.01CU7, Aradu.01KG4, Aradu.06N9R, Aradu.07ABD, Aradu.091UK, Aradu.09SBV, Aradu.0BM64, Aradu.0E2FW, Aradu.0G9H8, Aradu.0H9WK, Aradu.0JJ1L, Aradu.0MW4L, Aradu.0Q088, Aradu.0QH3E, Aradu.0TG7W, Aradu.0WJ0J, Aradu.0YP72, Aradu.0ZI26, Aradu.100N9, Aradu.10AEZ, Aradu.114KV, Aradu.11ECZ, Aradu.1291C, Aradu.12C9A, Aradu.12SQJ,
Aradu.132A2, Aradu.13GQ7, Aradu.14NX3, Aradu.14YH3, Aradu.15V6W, Aradu.15YNL, Aradu.17ZK2, Aradu.18J05, Aradu.196BE, Aradu.19RY6, Aradu.1C8ZS, Aradu.1C9UI, Aradu.1D399, Aradu.1DI02, Aradu.1DI8R, Aradu.1EH3D, Aradu.1HA1K, Aradu.1I2B8, Aradu.1J9X4, Aradu.1K4IQ, Aradu.1M13I, Aradu.1P9QZ, Aradu.1QJ22, Aradu.1RY6X, Aradu.1TL24,
Aradu.1V7PF, Aradu.1VW6P, Aradu.1W7NB, Aradu.1WR0I, Aradu.1XA8Z, Aradu.1Y13Q, Aradu.1Y6VN, Aradu.1YP56, Aradu.20DNZ, Aradu.20QNP, Aradu.20T3P, Aradu.21GXE, Aradu.22C3R, Aradu.22C6J, Aradu.22FAW, Aradu.22G7E, Aradu.238W9, Aradu.23LCR, Aradu.249ZN, Aradu.25R1T, Aradu.277PJ, Aradu.278FZ, Aradu.27E3E, Aradu.28EZY, Aradu.28P5F,
Aradu.28PRF, Aradu.296NM, Aradu.29AS3, Aradu.29HGX, Aradu.2BH62, Aradu.2C7V1, Aradu.2CH60, Aradu.2D5HC, Aradu.2DT95, Aradu.2EQ55, Aradu.2F17T, Aradu.2F4XL, Aradu.2HR11, Aradu.2I7QP, Aradu.2I9AA, Aradu.2J11G, Aradu.2J85Y, Aradu.2U44C, Aradu.2U7C1, Aradu.2UI08, Aradu.30BBS, Aradu.31EAH, Aradu.31JVP, Aradu.32FK2, Aradu.33BE7,
Aradu.33WDB, Aradu.344E5, Aradu.36PJP, Aradu.393MX, Aradu.399B1, Aradu.39ZGZ, Aradu.3A44R, Aradu.3C1S7, Aradu.3CG2G, Aradu.3E3V2, Aradu.3E55M, Aradu.3F0T3, Aradu.3F1JQ, Aradu.3F7AN, Aradu.3F84N, Aradu.3FX5Z, Aradu.3GC9Z, Aradu.3GW6C, Aradu.3K3P7, Aradu.3L6PE, Aradu.3MF7H, Aradu.3P7CW, Aradu.3S1CN, Aradu.3T2U9, Aradu.3TM2J,
Aradu.3VW4U, Aradu.3ZJ68, Aradu.40HVI, Aradu.41S2L, Aradu.41Z1F, Aradu.4206R, Aradu.434X7, Aradu.43D7U, Aradu.446JA, Aradu.44DMI, Aradu.456DR, Aradu.45QUK, Aradu.47HWK, Aradu.47JD2, Aradu.48XIS, Aradu.48ZIC, Aradu.49EX5, Aradu.49IMU, Aradu.49RAX, Aradu.4EV79, Aradu.4GU5A, Aradu.4J41Q, Aradu.4K9XW, Aradu.4L0F2, Aradu.4NI2W,
Aradu.4Q300, Aradu.4S9LT, Aradu.4T6AL, Aradu.4T7IU, Aradu.4TR4G, Aradu.4W5NX, Aradu.4W9AZ, Aradu.4XV1B, Aradu.50GF5, Aradu.50GJK, Aradu.51XAU, Aradu.53J7J, Aradu.54E1H, Aradu.54TTJ, Aradu.55X1N, Aradu.5625E, Aradu.58D6P, Aradu.59T83, Aradu.5A3WW, Aradu.5G6NQ, Aradu.5H0AD, Aradu.5IQ6T, Aradu.5IS8U, Aradu.5J075, Aradu.5L41W,
Aradu.5LM0H, Aradu.5MK2H, Aradu.5T3LK, Aradu.5V0J3, Aradu.5W4S3, Aradu.5W5MS, Aradu.5W7T2, Aradu.5ZT49, Aradu.6082J, Aradu.61HSA, Aradu.61XF1, Aradu.62PY8, Aradu.63YQP, Aradu.65GKN, Aradu.65J7H, Aradu.65PG4, Aradu.66111, Aradu.679SZ, Aradu.68F0Q, Aradu.6A1L2, Aradu.6A4CH, Aradu.6AJ68, Aradu.6D9LS, Aradu.6E3VS, Aradu.6E5C6,
Aradu.6EF2H, Aradu.6FW8M, Aradu.6G5R1, Aradu.6H2KK, Aradu.6I2TN, Aradu.6I571, Aradu.6IJ1E, Aradu.6K97H, Aradu.6M7C0, Aradu.6N08G, Aradu.6P5ZQ, Aradu.6R3YG, Aradu.6T4IB, Aradu.6UI1J, Aradu.6V6HA, Aradu.6X17U, Aradu.6X22V, Aradu.6XE07, Aradu.6Y02P, Aradu.719RT, Aradu.71DP5, Aradu.72E8Y, Aradu.72SHM, Aradu.72UR5, Aradu.73EWA,
Aradu.73QU0, Aradu.7470I, Aradu.75TXC, Aradu.75Z8Y, Aradu.76EJ2, Aradu.77HIB, Aradu.7AK58, Aradu.7AQ1B, Aradu.7HS4G, Aradu.7HZ4H, Aradu.7I20U, Aradu.7K3S8, Aradu.7L9NI, Aradu.7MW89, Aradu.7Q04A, Aradu.7S089, Aradu.7SK0N, Aradu.7W3FC, Aradu.7X3WY, Aradu.7YD8P, Aradu.80DIT, Aradu.81PSX, Aradu.81YBV, Aradu.825K7, Aradu.82FNR,
Aradu.83ZR4, Aradu.84H5S, Aradu.855EU, Aradu.85G1X, Aradu.86HMY, Aradu.87GA3, Aradu.87JYI, Aradu.88K4F, Aradu.8922Y, Aradu.89NJH, Aradu.8A4EQ, Aradu.8C0WH, Aradu.8E49T, Aradu.8F1XT, Aradu.8HV1H, Aradu.8J509, Aradu.8M1A8, Aradu.8P8II, Aradu.8V3QK, Aradu.8X6ET, Aradu.8XM0C, Aradu.910RR, Aradu.92LSD, Aradu.938CR, Aradu.943HH,
Aradu.946BX, Aradu.94QCG, Aradu.961SY, Aradu.97A5I, Aradu.981PT, Aradu.98ZMC, Aradu.99D4T, Aradu.99E0F, Aradu.99PKX, Aradu.9AT7R, Aradu.9B91T, Aradu.9D0UC, Aradu.9DS5H, Aradu.9E1F6, Aradu.9H1K7, Aradu.9HX0M, Aradu.9IJ46, Aradu.9J53Q, Aradu.9LC4U, Aradu.9M4ZC, Aradu.9P2SV, Aradu.9P5ZV, Aradu.9QG2X, Aradu.9SJ9X, Aradu.9T5I3,
Aradu.9T6Y6, Aradu.9V5IY, Aradu.9X2TD, Aradu.9Y3ZB, Aradu.9Y5KL, Aradu.9YL8X, Aradu.A0MUB, Aradu.A2QA1, Aradu.A30RT, Aradu.A4ZJM, Aradu.A78TV, Aradu.A8B4S, Aradu.A8QIM, Aradu.A9JYJ, Aradu.AC525, Aradu.AF9V9, Aradu.AJ269, Aradu.AM1ZX, Aradu.AN1LU, Aradu.AR3HB, Aradu.AU19B, Aradu.AU5JB, Aradu.AW6M5, Aradu.AY0CP, Aradu.AZF5J,
Aradu.B035Y, Aradu.B0LM9, Aradu.B1SF7, Aradu.B29D3, Aradu.B2EZC, Aradu.B382U, Aradu.B57IV, Aradu.B5E0M, Aradu.B5YI6, Aradu.B85DM, Aradu.B8VEC, Aradu.BDC82, Aradu.BFU4E, Aradu.BJM7X, Aradu.BKX2Z, Aradu.BL18R, Aradu.BL8NF, Aradu.BNY19, Aradu.BP57Z, Aradu.BQ4KS, Aradu.BQ75M, Aradu.BR5RX, Aradu.BRW91, Aradu.BSP9G, Aradu.BWE80,
Aradu.BXI1P, Aradu.BZ54T, Aradu.C23RG, Aradu.C2F9N, Aradu.C474I, Aradu.C5CRP, Aradu.C6PV1, Aradu.C7QZF, Aradu.C8ZP1, Aradu.C9H0X, Aradu.CC5L8, Aradu.CD5BK, Aradu.CDT2R, Aradu.CE10I, Aradu.CF5UA, Aradu.CGM8T, Aradu.CH6U0, Aradu.CK0W6, Aradu.CMZ2S, Aradu.CNT80, Aradu.CP2AZ, Aradu.CQ63I, Aradu.CQ8LU, Aradu.CR73K, Aradu.CRC88,
Aradu.CT66K, Aradu.CTN2I, Aradu.CU0M3, Aradu.CUD1F, Aradu.CXC2W, Aradu.CZ2HT, Aradu.CZW32, Aradu.D0263, Aradu.D04NJ, Aradu.D0Z4W, Aradu.D19ER, Aradu.D1FGN, Aradu.D1PNR, Aradu.D32JJ, Aradu.D3B6P, Aradu.D3JKD, Aradu.D3UE4, Aradu.D42UN, Aradu.D5WY3, Aradu.D69CU, Aradu.D6AKV, Aradu.D7J0B, Aradu.D8K1Y, Aradu.D9AP3, Aradu.D9M4W,
Aradu.DC7ZF, Aradu.DDP86, Aradu.DEM7Q, Aradu.DEW5V, Aradu.DF39S, Aradu.DFP15, Aradu.DHY67, Aradu.DJ63N, Aradu.DKD8F, Aradu.DKN9G, Aradu.DL0TN, Aradu.DLW0S, Aradu.DLY9D, Aradu.DMA2C, Aradu.DMF7Y, Aradu.DN87S, Aradu.DQ8RC, Aradu.DQV0J, Aradu.DUE28, Aradu.DUP07, Aradu.DV49N, Aradu.DW7PG, Aradu.DY5S9, Aradu.DY6HA, Aradu.DZ4LR,
Aradu.E09F7, Aradu.E0DJP, Aradu.E1KPT, Aradu.E1LE1, Aradu.E3GM7, Aradu.E434T, Aradu.E48FH, Aradu.E4SD0, Aradu.E5B2R, Aradu.E5D80, Aradu.E7174, Aradu.E77FB, Aradu.E7DEE, Aradu.E7MGX, Aradu.E81HF, Aradu.E87W3, Aradu.E99UV, Aradu.EB27U, Aradu.EB5L3, Aradu.EBC2Y, Aradu.EC99Y, Aradu.EE05U, Aradu.EG26U, Aradu.EG7VW, Aradu.EHB8R,
Aradu.EQ6UY, Aradu.ER9P5, Aradu.EVY8Q, Aradu.EX5YL, Aradu.F09JC, Aradu.F27HA, Aradu.F3JW2, Aradu.F3YUP, Aradu.F623P, Aradu.F77GY, Aradu.F7VPP, Aradu.F8HCE, Aradu.FA8EI, Aradu.FAY1C, Aradu.FBW4Q, Aradu.FCE0K, Aradu.FE74J, Aradu.FH1T2, Aradu.FIR15, Aradu.FK4M3, Aradu.FLL77, Aradu.FR1FK, Aradu.FS5DM, Aradu.FSH3B, Aradu.FT2GN,
Aradu.FT2HX, Aradu.FUS1N, Aradu.FVA73, Aradu.FW8RU, Aradu.FX72E, Aradu.FXD9N, Aradu.G0412, Aradu.G0QWJ, Aradu.G0YXP, Aradu.G1PE7, Aradu.G2CP4, Aradu.G54CE, Aradu.G5LST, Aradu.G5WLZ, Aradu.G6U2W, Aradu.G7BLY, Aradu.G83K5, Aradu.G85IC, Aradu.G8PRV, Aradu.G9BNJ, Aradu.GA4F3, Aradu.GC1Z5, Aradu.GC9C4, Aradu.GD4WK, Aradu.GHZ7R,
Aradu.GKA7H, Aradu.GL7T6, Aradu.GPN3U, Aradu.GRE8B, Aradu.GT1PK, Aradu.GV1SN, Aradu.GWM5E, Aradu.GYC0Q, Aradu.GZ5DT, Aradu.H2SP1, Aradu.H3S66, Aradu.H58PW, Aradu.H7AQV, Aradu.H8MKT, Aradu.H8XDS, Aradu.H9PD9, Aradu.H9ZML, Aradu.HC4GG, Aradu.HC4I0, Aradu.HC71E, Aradu.HCL6X, Aradu.HG8HI, Aradu.HIV2G, Aradu.HK1JB, Aradu.HQ3MZ,
Aradu.HQ4AU, Aradu.HR3NA, Aradu.HRK7G, Aradu.HRY5Q, Aradu.HU94F, Aradu.I08Z6, Aradu.I2VY0, Aradu.I5UYC, Aradu.I664D, Aradu.I67GN, Aradu.I6Q8W, Aradu.I71PE, Aradu.I76NQ, Aradu.I7JGL, Aradu.I8GUK, Aradu.I9R8I, Aradu.IB2WE, Aradu.IB5A8, Aradu.IDZ6J, Aradu.IE711, Aradu.IEH48, Aradu.IEU7A, Aradu.IF1JM, Aradu.IHM71, Aradu.IHS7Y,
Aradu.ILV6M, Aradu.IM0UY, Aradu.INH3Y, Aradu.IQK2T, Aradu.IQZ4T, Aradu.ISE5U, Aradu.IU1HH, Aradu.IV8ME, Aradu.IV9YD, Aradu.IVK7H, Aradu.IW1LW, Aradu.IW9EN, Aradu.J090Y, Aradu.J0INY, Aradu.J29NK, Aradu.J2RHX, Aradu.J3J02, Aradu.J3JGR, Aradu.J4VP7, Aradu.J65F4, Aradu.J6LLI, Aradu.J8L6L, Aradu.J8ZP8, Aradu.J9KV2, Aradu.J9QD5,
Aradu.JA4ZV, Aradu.JBI7R, Aradu.JD2JG, Aradu.JDE7S, Aradu.JF3WA, Aradu.JG0ME, Aradu.JG7ZE, Aradu.JHI5J, Aradu.JHY01, Aradu.JIY1W, Aradu.JL31U, Aradu.JL35E, Aradu.JL5FQ, Aradu.JLJ0X, Aradu.JM27C, Aradu.JMF3Y, Aradu.JQQ62, Aradu.JT1K4, Aradu.JTK38, Aradu.JVL5C, Aradu.JX4R9, Aradu.JYH7E, Aradu.JZ62C, Aradu.K03FU, Aradu.K0FU9,
Aradu.K1AQY, Aradu.K1MHV, Aradu.K1WXQ, Aradu.K2JRJ, Aradu.K40A2, Aradu.K4TW5, Aradu.K5DCT, Aradu.K5XZD, Aradu.K7BF0, Aradu.KCC58, Aradu.KJ4ZH, Aradu.KJS4W, Aradu.KM2RW, Aradu.KQ67K, Aradu.KRT11, Aradu.KS17M, Aradu.KT49J, Aradu.KU7DW, Aradu.KW9CN, Aradu.KWW2U, Aradu.KX502, Aradu.KYD7Z, Aradu.L0GI8, Aradu.L130Z, Aradu.L1CMS,
Aradu.L1FL0, Aradu.L1J0G, Aradu.L2QMC, Aradu.L3GA1, Aradu.L3KVR, Aradu.L51MW, Aradu.L5GQQ, Aradu.L5LVS, Aradu.L5Q0P, Aradu.L6D5M, Aradu.L74XQ, Aradu.L7CSQ, Aradu.L839P, Aradu.L9AJZ, Aradu.LA4G9, Aradu.LBM8H, Aradu.LBV0D, Aradu.LCC63, Aradu.LD1LF, Aradu.LDI0R, Aradu.LG7MA, Aradu.LH6AV, Aradu.LJ1EB, Aradu.LJH45, Aradu.LK5SF,
Aradu.LK7GU, Aradu.LK8XC, Aradu.LQ319, Aradu.LQB48, Aradu.LR6SL, Aradu.LSE2Y, Aradu.LT7FD, Aradu.LUG5M, Aradu.LW9UU, Aradu.LX6W3, Aradu.LZ0GU, Aradu.LZA9F, Aradu.M0D3D, Aradu.M0J4F, Aradu.M1GLN, Aradu.M201K, Aradu.M360I, Aradu.M3UGJ, Aradu.M3XW9, Aradu.M4KBT, Aradu.M4ZYN, Aradu.M5Y6K, Aradu.M6A6Z, Aradu.M6HNT, Aradu.M7YQW,
Aradu.MG582, Aradu.MI3PF, Aradu.MJ4G9, Aradu.MJ6W7, Aradu.MM2JM, Aradu.MM4KN, Aradu.MNN2K, Aradu.MP9DI, Aradu.MR70H, Aradu.MS8HK, Aradu.MV8V6, Aradu.MZ8KS, Aradu.N0TKF, Aradu.N0YGL, Aradu.N14QG, Aradu.N19AE, Aradu.N1IP9, Aradu.N214F, Aradu.N2A15, Aradu.N38H4, Aradu.N52MY, Aradu.N5EXG, Aradu.N624Z, Aradu.N64IJ, Aradu.N6QQR,
Aradu.N6SDT, Aradu.N83UP, Aradu.N9DXP, Aradu.N9KIE, Aradu.NB660, Aradu.NB8BK, Aradu.NBA8B, Aradu.NBW7T, Aradu.NH43V, Aradu.NM5KH, Aradu.NM9RP, Aradu.NNA2S, Aradu.NP3UT, Aradu.NR27U, Aradu.NT5AR, Aradu.NWE43, Aradu.NX0D1, Aradu.NXB9J, Aradu.NXH1R, Aradu.NY5HE, Aradu.NYJ6A, Aradu.P0E5I, Aradu.P0P5A, Aradu.P23GL, Aradu.P2LEZ,
Aradu.P2U93, Aradu.P3D42, Aradu.P4AT5, Aradu.P535S, Aradu.P5RDE, Aradu.P6666, Aradu.P6KGK, Aradu.P777G, Aradu.P8KI1, Aradu.P8YMU, Aradu.P97BC, Aradu.PD4CT, Aradu.PH3JT, Aradu.PHT6E, Aradu.PHU2S, Aradu.PHY87, Aradu.PKZ0C, Aradu.PL7IJ, Aradu.PN741, Aradu.PPK9L, Aradu.PQ5FN, Aradu.PQ5R3, Aradu.PRM39, Aradu.PSV7P, Aradu.PTC1G,
Aradu.PTN71, Aradu.PUZ2B, Aradu.Q2TZ4, Aradu.Q3X7M, Aradu.Q4764, Aradu.Q4F0E, Aradu.Q4R9J, Aradu.Q5BHT, Aradu.Q5UTV, Aradu.Q6ITY, Aradu.Q6TEP, Aradu.Q70LQ, Aradu.Q7BMX, Aradu.Q7MQC, Aradu.Q7MTE, Aradu.Q8W8F, Aradu.Q9FU4, Aradu.QA10R, Aradu.QDJ36, Aradu.QG1J7, Aradu.QI4L1, Aradu.QIL50, Aradu.QKF64, Aradu.QL2WJ, Aradu.QPZ5M,
Aradu.QQF2S, Aradu.QU1VM, Aradu.QVJ1Y, Aradu.QWS13, Aradu.R0SCI, Aradu.R12NH, Aradu.R1DHB, Aradu.R1S51, Aradu.R3IRQ, Aradu.R4E1U, Aradu.R4ZJ2, Aradu.R700S, Aradu.R8ADM, Aradu.R9EDT, Aradu.R9LRR, Aradu.RAD5N, Aradu.RB4NT, Aradu.RBD4B, Aradu.RBU21, Aradu.RHI8U, Aradu.RI7MX, Aradu.RI9ET, Aradu.RJG6Q, Aradu.RN6JQ, Aradu.RN7D6,
Aradu.RPQ55, Aradu.RQK7Y, Aradu.RRS74, Aradu.RS2JB, Aradu.RT17Y, Aradu.RU8HS, Aradu.RVU0N, Aradu.RW4EK, Aradu.RWC67, Aradu.S02LS, Aradu.S0NBF, Aradu.S0RR4, Aradu.S1X34, Aradu.S1XXM, Aradu.S1ZNM, Aradu.S342L, Aradu.S3JVB, Aradu.S4NDW, Aradu.S5MKY, Aradu.S5TLX, Aradu.S5W17, Aradu.S7S1Y, Aradu.S8680, Aradu.S93F6, Aradu.S9LIL,
Aradu.S9YSD, Aradu.SAM0J, Aradu.SB4KD, Aradu.SC3I7, Aradu.SD5GW, Aradu.SE4HS, Aradu.SF4JX, Aradu.SK9II, Aradu.SLF87, Aradu.SN8SI, Aradu.SN9EF, Aradu.ST3ZN, Aradu.SX0SH, Aradu.SX4D3, Aradu.T1478, Aradu.T1DCS, Aradu.T1F5D, Aradu.T2QXI, Aradu.T2T0P, Aradu.T30EH, Aradu.T4CIQ, Aradu.T4HI5, Aradu.T4MNE, Aradu.T61Z7, Aradu.T6HF1,
Aradu.T7BZN, Aradu.T7HVR, Aradu.T7RQJ, Aradu.T9XH7, Aradu.T9XRG, Aradu.TAF27, Aradu.TB70V, Aradu.TF1UP, Aradu.TG162, Aradu.TG19J, Aradu.TGY3R, Aradu.TI2TK, Aradu.TJ6TY, Aradu.TM0DS, Aradu.TNI2G, Aradu.TNM6D, Aradu.TR3F5, Aradu.TR9G1, Aradu.TRE4K, Aradu.TRU9B, Aradu.TTL74, Aradu.TU9RX, Aradu.TUT46, Aradu.TV03P, Aradu.TZ4CE,
Aradu.U12W6, Aradu.U1FJC, Aradu.U2DTG, Aradu.U33B1, Aradu.U37M2, Aradu.U37VI, Aradu.U3MW6, Aradu.U55D3, Aradu.U95FU, Aradu.U9VNN, Aradu.UAJ8F, Aradu.UE7BN, Aradu.UF8GX, Aradu.UQN4K, Aradu.UR9Q8, Aradu.URN8W, Aradu.US90Q, Aradu.UU2AI, Aradu.UYK4J, Aradu.UYU6S, Aradu.V1Y9U, Aradu.V39VX, Aradu.V4ARJ, Aradu.V4CWI, Aradu.V8MJ9,
Aradu.V8WIK, Aradu.VA1B1, Aradu.VAW7S, Aradu.VDR0S, Aradu.VE05U, Aradu.VHZ9R, Aradu.VJQ99, Aradu.VL3AQ, Aradu.VMJ3H, Aradu.VN8XT, Aradu.VQ3CW, Aradu.VQ7P3, Aradu.VR1LX, Aradu.VS24X, Aradu.VSQ1I, Aradu.VV69K, Aradu.VW3S7, Aradu.VXF1K, Aradu.VY3C1, Aradu.VY56E, Aradu.W0GZN, Aradu.W20Z3, Aradu.W3YFQ, Aradu.W44WH, Aradu.W46GZ,
Aradu.W4F7J, Aradu.W4M0J, Aradu.W4P5R, Aradu.W6AG6, Aradu.W8D16, Aradu.W903S, Aradu.W9JF8, Aradu.W9QAZ, Aradu.WAA1S, Aradu.WBK0P, Aradu.WEK6M, Aradu.WEZ9F, Aradu.WG98W, Aradu.WGX9A, Aradu.WK1DX, Aradu.WK6DW, Aradu.WM1TH, Aradu.WP9UK, Aradu.WTI0M, Aradu.WU5AJ, Aradu.WV5C5, Aradu.WVC4I, Aradu.WVP33, Aradu.WX5KN, Aradu.X2S0H,
Aradu.X2Y57, Aradu.X36Q4, Aradu.X6DVK, Aradu.X6L5A, Aradu.X7PMY, Aradu.X7RSP, Aradu.X7XR2, Aradu.X8R94, Aradu.X9HFT, Aradu.XC4LK, Aradu.XD6XT, Aradu.XD8TX, Aradu.XE69A, Aradu.XG0CI, Aradu.XGI8M, Aradu.XI02L, Aradu.XK5QW, Aradu.XL4I2, Aradu.XN8UJ, Aradu.XQ4DR, Aradu.XRK5Y, Aradu.XS0NY, Aradu.XX57T, Aradu.XXC84, Aradu.XY8KB,
Aradu.Y1399, Aradu.Y2B0V, Aradu.Y2F2B, Aradu.Y42YC, Aradu.Y4TRH, Aradu.Y5B7U, Aradu.Y5GD6, Aradu.Y60KY, Aradu.YCV5C, Aradu.YFE7K, Aradu.YKL3P, Aradu.YL9QE, Aradu.YLX8E, Aradu.YP3L5, Aradu.YR7KG, Aradu.YS61V, Aradu.YSN3X, Aradu.YT4C2, Aradu.YT60S, Aradu.YTH26, Aradu.YY1SC, Aradu.YZZ7F, Aradu.Z030H, Aradu.Z1EKH, Aradu.Z2BFK,
Aradu.Z2L7X, Aradu.Z31WB, Aradu.Z4EVV, Aradu.Z4T5A, Aradu.Z54PV, Aradu.Z57MY, Aradu.Z5A2W, Aradu.Z5CIX, Aradu.Z5UM2, Aradu.Z693C, Aradu.Z8SSD, Aradu.Z9GYW, Aradu.ZA95C, Aradu.ZB0PL, Aradu.ZE8WS, Aradu.ZG4Y8, Aradu.ZH9NQ, Aradu.ZJM47, Aradu.ZK18U, Aradu.ZLM0J, Aradu.ZNS07, Aradu.ZR9ZC, Aradu.ZV7LR, Aradu.ZX248, Aradu.ZZZ1D
